Protein modification > phosphorylation > protein serine/threonine phosphatase superfamily > PPP Fe-Zn-dependent phosphatase families > PP4-class phosphatase complex > regulatory component PP4R2L
Capsicum annuum, MapMan bin assignment (PLAZA 5.0)

Identifier: 18.4.25.1.3.2
Parent bin: Protein modification > phosphorylation > protein serine/threonine phosphatase superfamily > PPP Fe-Zn-dependent phosphatase families > PP4-class phosphatase complex

Genes assigned to this bin (1):
- CAN.G317.12
